Organism: Rattus norvegicus (translated from human by orthology)
Evidence: text mining, prediction, high-throughput screens or automatic expansion of pathway diagrams; not curated as such by hand

Text-mined or predicted regulation:
1. A6HND0 acts on [this gene product] [REACH; PMID 25405900]
2. Tp53 (Cellular tumor antigen p53) regulates transcription of [this gene product] [PAZAR, DoRothEA confidence D; PMID 21394211]
3. Transcription factors without a cited paper, each regulates transcription of [this gene product]: A0A8I5ZMQ8, A6IHU9, Egr1, Fos, Foxa1, Gata2, Gata3, Mitf, Prdm14, Tal1, Tfap2c [PAZAR, DoRothEA confidence D]; Lyl1 [ReMap, DoRothEA confidence D]

Target: A6ICQ1
Identifier: A6ICQ1